Organism: Mycolicibacterium tokaiense. Proteins placed by automatic annotation (unreviewed entries).

Sub-pathway: AMP from IMP
Step 1 of 2: adenylosuccinate synthase (EC 6.3.4.4). Genes: purA (NCTC10821_04035, A0A378TL19)
  IMP + L-aspartate + GTP = N(6)-(1,2-dicarboxyethyl)-AMP + GDP + phosphate + 2 H(+) [RHEA:15753]
Step 2 of 2: adenylosuccinate lyase (EC 4.3.2.2). Genes: purB (NCTC10821_02388, A0A378TDH6)
  N(6)-(1,2-dicarboxyethyl)-AMP = fumarate + AMP [RHEA:16853]
  (2S)-2-[5-amino-1-(5-phospho-beta-D-ribosyl)imidazole-4-carboxamido]succinate = 5-amino-1-(5-phospho-beta-D-ribosyl)imidazole-4-carboxamide + fumarate [RHEA:23920]

Pathway: AMP biosynthesis via de novo pathway (purine metabolism) in Mycolicibacterium tokaiense.
